POTEI: predicted functional interactions
Reactome functional interaction network. Organism: Homo sapiens.

- POTEI has a predicted functional interaction (classifier score) with CAP1 (0.91), POTEE (0.91), POTEF (0.97).